LPERR03G13760 targets
Leersia perrieri, PlantRegMap

Method: promoter scan with the factor's binding motif, no further support

Genes with the motif in their promoter (340):
LPERR10G08440, LPERR11G02660, LPERR07G17410, LPERR01G15920, LPERR05G13990, LPERR05G04190, LPERR07G17850, LPERR04G08250, LPERR02G01600, LPERR06G15310, LPERR07G05950, LPERR04G08710, LPERR07G16900, LPERR07G05140, LPERR04G00650, LPERR08G10360, LPERR08G01600, LPERR07G08700, LPERR03G21540, LPERR10G11700, LPERR02G31400, LPERR07G19750, LPERR07G18420, LPERR01G19250, EPlLPEG00000001833,
EPlLPEG00000001259, LPERR10G12330, LPERR06G00760, LPERR04G10690, LPERR12G10610, LPERR04G03940, LPERR04G25300, LPERR04G03230, LPERR02G12180, LPERR09G12550, LPERR02G20050, EPlLPEG00000000223, LPERR09G02210, LPERR02G21680, LPERR01G29470, LPERR07G03620, LPERR04G24200, LPERR03G33980, EPlLPEG00000000606, LPERR05G08380, LPERR03G26820, LPERR11G10850, LPERR08G03790, EPlLPEG00000001241, LPERR01G21290,
LPERR01G06500, LPERR07G08790, LPERR02G30080, LPERR05G03420, LPERR10G07270, LPERR01G26860, LPERR01G35820, LPERR02G28600, LPERR11G14560, LPERR05G05480, LPERR04G22910, LPERR08G02990, LPERR10G15050, LPERR07G07470, LPERR07G11800, LPERR07G01310, LPERR04G25020, LPERR06G01600, LPERR03G03810, LPERR05G10340, LPERR03G07280, EPlLPEG00000000682, LPERR07G02570, LPERR10G10590, LPERR11G09940,
LPERR10G05370, LPERR06G13470, LPERR12G06100, LPERR06G11010, LPERR03G33420, LPERR08G20210, LPERR03G33080, EPlLPEG00000001668, LPERR03G03730, LPERR01G14150, LPERR08G13080, LPERR08G13440, LPERR05G03040, EPlLPEG00000000605, LPERR07G11370, LPERR02G17960, LPERR04G24190, LPERR06G20040, LPERR11G06050, LPERR02G28850, LPERR03G14810, LPERR03G06060, LPERR03G20880, LPERR06G05480, LPERR11G14660,
LPERR09G16330, EPlLPEG00000001628, LPERR11G03380, LPERR01G09910, LPERR08G16490, LPERR03G35380, LPERR02G23240, LPERR02G27060, LPERR04G07050, LPERR01G14530, LPERR03G07690, LPERR01G37910, LPERR07G04810, LPERR05G06690, LPERR01G13710, LPERR02G17000, LPERR07G23770, LPERR03G15940, EPlLPEG00000001460, LPERR04G24460, LPERR07G23880, LPERR07G08660, LPERR02G02990, LPERR04G06530, LPERR05G17920,
LPERR09G04660, LPERR04G02010, LPERR03G30840, LPERR05G23810, LPERR05G16920, LPERR08G16890, LPERR04G26130, LPERR11G17480, LPERR01G04380, LPERR02G26640, LPERR01G00940, LPERR03G22510, LPERR02G28250, LPERR04G19030, LPERR02G23250, LPERR07G00700, LPERR03G28560, LPERR02G28590, LPERR09G12160, LPERR07G13290, LPERR05G16740, LPERR05G16480, LPERR11G14570, LPERR05G10970, LPERR05G09620,
LPERR09G03390, LPERR01G13690, LPERR05G12440, LPERR02G02160, LPERR05G08180, LPERR04G25630, LPERR08G02620, LPERR01G32160, LPERR06G14350, LPERR05G10900, LPERR08G20730, LPERR03G04240, LPERR06G08170, EPlLPEG00000000335, LPERR06G15570, LPERR01G07550, LPERR08G03010, LPERR02G08740, LPERR08G20160, LPERR01G05770, LPERR01G00010, LPERR03G20090, LPERR01G00630, LPERR03G35050, LPERR03G10180,
LPERR03G32880, LPERR01G37340, LPERR07G20590, LPERR04G04730, LPERR04G14590, LPERR09G03360, LPERR08G11670, LPERR12G05010, LPERR11G04370, LPERR04G15990, LPERR05G10470, LPERR01G33340, EPlLPEG00000000005, LPERR04G09540, LPERR12G02120, LPERR02G03890, LPERR06G22490, EPlLPEG00000001099, LPERR08G04850, LPERR04G19130, LPERR12G00820, LPERR02G17200, LPERR04G16470, LPERR11G14840, LPERR06G03490,
LPERR02G27280, LPERR04G01930, LPERR04G16590, LPERR04G21230, LPERR03G01770, LPERR10G01790, LPERR12G02910, LPERR05G10160, LPERR10G01230, LPERR02G14110, LPERR04G25040, LPERR06G11840, LPERR11G19190, LPERR08G05130, LPERR07G13150, LPERR04G18030, LPERR03G17690, EPlLPEG00000001457, LPERR12G07090, LPERR12G11600, LPERR02G00320, LPERR04G13380, LPERR08G01870, LPERR01G27720, LPERR06G09490,
LPERR04G07060, LPERR03G14410, LPERR03G27850, LPERR01G07170, LPERR02G24280, LPERR07G09940, LPERR10G01220, LPERR10G13790, LPERR08G13090, LPERR06G21290, LPERR02G18680, LPERR01G13280, LPERR07G00280, LPERR01G04310, LPERR11G08770, LPERR01G07450, EPlLPEG00000001806, LPERR08G03400, LPERR10G13970, LPERR02G07650, LPERR01G35440, LPERR06G10850, LPERR09G08170, LPERR07G20460, EPlLPEG00000000604,
LPERR03G22050, LPERR04G00090, LPERR01G07260, LPERR07G04860, LPERR05G06630, EPlLPEG00000001518, LPERR09G10190, LPERR03G34010, LPERR02G31120, LPERR11G15020, LPERR08G11130, LPERR11G09900, LPERR09G12790, LPERR02G01430, LPERR02G07490, EPlLPEG00000000336, EPlLPEG00000001016, LPERR07G22810, LPERR10G14540, EPlLPEG00000001441, LPERR02G10340, LPERR02G24990, LPERR05G06890, LPERR01G38660, LPERR10G05080,
LPERR08G20100, LPERR06G00810, LPERR12G03460, EPlLPEG00000001866, LPERR08G20450, LPERR06G11330, LPERR03G13480, LPERR03G04400, LPERR06G06460, LPERR12G00470, LPERR09G07060, LPERR01G27950, LPERR02G07920, LPERR05G01170, LPERR08G16480, LPERR01G31240, LPERR06G13830, LPERR02G11070, LPERR02G01720, LPERR02G15760, LPERR09G06860, LPERR11G00430, LPERR06G08500, LPERR09G14710, EPlLPEG00000001294,
EPlLPEG00000001403, LPERR08G17650, LPERR06G16170, EPlLPEG00000000368, LPERR12G12470, LPERR01G10460, EPlLPEG00000001906, LPERR02G02430, EPlLPEG00000000337, LPERR09G16180, LPERR07G19390, LPERR10G05490, LPERR06G16990, LPERR06G22620, LPERR03G31240, LPERR01G04080, LPERR03G14220, LPERR09G06070, LPERR01G09050, LPERR04G12770, LPERR02G07560, LPERR03G19930, LPERR09G04370, LPERR11G08250, LPERR11G02930,
LPERR08G18650, LPERR09G03370, LPERR12G16050, LPERR08G16460, LPERR03G27030, LPERR09G03380, LPERR09G14860, LPERR05G17390, LPERR11G00620, LPERR08G06200, LPERR11G03240, LPERR12G11730, LPERR10G02140, EPlLPEG00000001860, LPERR02G07510
